Organism: Arabidopsis lyrata
Source: PlantRegMap
Method: promoter scan with the factor's binding motif, no further support

Genes with the motif in their promoter (175):
314380, 316927, 319889, 320428, 323091, 324693, 329916, 331222, 332664, 334804, 337083, 337272, 337565, 337680, 345960, 352144, 353153, 353697, 355191, 355629, 470603, 471694, 471917, 472088, 472127,
472957, 473310, 473612, 473977, 474052, 474332, 474957, 477214, 477305, 477850, 478302, 478446, 478467, 478689, 478948, 479832, 479938, 480528, 480851, 480880, 480960, 481340, 481629, 481860, 482040,
482197, 482264, 482627, 482910, 483019, 483148, 483149, 483789, 484183, 484867, 485842, 486004, 486690, 486691, 487160, 487980, 488123, 488450, 489218, 489266, 489377, 489460, 490836, 490862, 490890,
491509, 491714, 492454, 493620, 494329, 494517, 494864, 495631, 495963, 496014, 497246, 497545, 887494, 891274, 893963, 896156, 896158, 897017, 897938, 900122, 900250, 905516, 905519, 905521, 905526,
905531, 906645, 910809, 911139, 911153, 911792, 912777, 913921, 914026, 914132, 914199, 916197, 916833, 918286, 918359, 918814, 919186, 919426, 919877, 919878, 920799, 921145, 921531, 921889, 923101,
923106, 923523, 924354, 924677, 925701, 928019, 928063, 929301, 930067, 930639, 931483, 933021, 933327, 934613, 934667, 936269, 936555, 936612, 936986, 937169, 937256, 939174, 939414, 939415, 941093,
941117, 941884, 941983, 942151, 942429, 942896, 943817, 943924, 943990, 944183, 944235, 944295, 944559, 947471, 947758, 947843, 948875, 949764, 949772, 950449, 951277, 952026, 952298, 952566, 952600

Regulon: 342636 targets
